Pentose phosphate pathway in Sphingomonas soli NBRC 100801
Subsystem of EMBL GEMs Sphingomonas soli NBRC 100801, a genome-scale metabolic model of Sphingomonas soli NBRC 100801. It holds 13 reactions and 13 genes.
The model file names no subsystems; reactions are grouped by the subsystem or pathway that their identifiers have in BiGG, VMH, KEGG or MetaCyc, so a group may be only a fragment of its pathway.

1. Sedoheptulose 1,7-bisphosphate D-glyceraldehyde-3-phosphate-lyase (FBA3), EC 4.1.2.13
   Sedoheptulose 1,7-bisphosphate <=> Dihydroxyacetone phosphate + D-Erythrose 4-phosphate  (cytosol)
   Genes: WP_066794751.1

2. Transaldolase (TALA), EC 2.2.1.2
   Glyceraldehyde 3-phosphate + Sedoheptulose 7-phosphate <=> D-Erythrose 4-phosphate + D-Fructose 6-phosphate  (cytosol)
   Genes: WP_066800084.1

3. Transketolase (TKT2), EC 2.2.1.1
   D-Erythrose 4-phosphate + D-Xylulose 5-phosphate <=> D-Fructose 6-phosphate + Glyceraldehyde 3-phosphate  (cytosol)
   Genes: WP_066795183.1 or (WP_066799730.1 and WP_066799922.1)

4. Transketolase (TKT1), EC 2.2.1.1
   Alpha-D-Ribose 5-phosphate + D-Xylulose 5-phosphate <=> Glyceraldehyde 3-phosphate + Sedoheptulose 7-phosphate  (cytosol)
   Genes: WP_066795183.1 or (WP_066799730.1 and WP_066799922.1)

5. Glucose 6-phosphate dehydrogenase (G6PDH2r), EC 1.1.1.49
   D-Glucose 6-phosphate + NADP+ <=> 6-phospho-D-glucono-1,5-lactone + H+ + NADPH  (cytosol)
   Genes: WP_066795790.1

6. 6-phosphogluconolactonase (PGL), EC 3.1.1.31
   6-phospho-D-glucono-1,5-lactone + H2O => 6-Phospho-D-gluconate + H+  (cytosol)
   Genes: WP_066795794.1

7. 6-phosphogluconate dehydratase (EDD), EC 4.2.1.12
   6-Phospho-D-gluconate => 2-Dehydro-3-deoxy-D-gluconate 6-phosphate + H2O  (cytosol)
   Genes: WP_066795797.1

8. 2-dehydro-3-deoxy-phosphogluconate aldolase (EDA), EC 4.1.2.55
   2-Dehydro-3-deoxy-D-gluconate 6-phosphate => Glyceraldehyde 3-phosphate + Pyruvate  (cytosol)
   Genes: WP_066796309.1

9. Glucose 6 phosphate isomerase (G6PI), EC 5.3.1.9
   D-Glucose 6-phosphate <=> Beta D glucose 6 phosphate  (cytosol)
   Genes: WP_066799654.1

10. Beta-D-Glucose-6-phosphate NADP+ 1-oxoreductase (G6PBDH), EC 1.1.1.49
   NADP+ + Beta D glucose 6 phosphate => 6-phospho-D-glucono-1,5-lactone + H+ + NADPH  (cytosol)
   Genes: WP_066795790.1

11. Ribose-5-phosphate isomerase (RPI), EC 5.3.1.6
   Alpha-D-Ribose 5-phosphate <=> D-Ribulose 5-phosphate  (cytosol)
   Genes: WP_066798655.1

12. Ribulose 5-phosphate 3-epimerase (RPE), EC 5.1.3.1
   D-Ribulose 5-phosphate <=> D-Xylulose 5-phosphate  (cytosol)
   Genes: WP_066798416.1

13. Sedoheptulose-bisphosphatase (SBP), EC 3.1.3.37
   H2O + Sedoheptulose 1,7-bisphosphate => Phosphate + Sedoheptulose 7-phosphate  (cytosol)
   Genes: WP_066798769.1

Genes: WP_066796309.1, WP_066795797.1, WP_066794751.1, WP_066795790.1, WP_066799654.1, WP_066795794.1, WP_066798416.1, WP_066798655.1, WP_066798769.1, WP_066800084.1, WP_066795183.1, WP_066799730.1, WP_066799922.1